One subsystem of AGORA2 Paeniclostridium sordellii SSCC35109, a genome-scale metabolic model of Paeniclostridium sordellii SSCC35109, version 2.01: 149 reactions and 141 genes (part 1 of 2).
Reactions are grouped by the subsystem they have in other AGORA2 strains.

1. Acetaldehyde Reversible Transport
   Acetaldehyde [extracellular] <-> Acetaldehyde [cytoplasm]
   MetaNetX MNXR95212

2. N-Acetyl-D-glucosamine transport via PEP:Pyr PTS, EC 2.7.1.69
   N-acetyl-D-glucosamine [extracellular] + Phosphoenolpyruvate [cytoplasm] -> N-acetyl-D-glucosamine 6-phosphate(2-) [cytoplasm] + Pyruvate [cytoplasm]
   Genes: Paeniclostridium_sordellii_SSCC35109__.RAST.CDS.1180 and unknown gene and Paeniclostridium_sordellii_SSCC35109__.RAST.CDS.1180 and Paeniclostridium_sordellii_SSCC35109__.RAST.CDS.2523
   MetaNetX MNXR81468

3. acetate transporter
   Acetate [extracellular] <-> Acetate [cytoplasm]

4. Adenosine Transport Cnt3
   Adenosine [extracellular] + H+ [extracellular] <-> Adenosine [cytoplasm] + H+ [cytoplasm]
   Genes: Paeniclostridium_sordellii_SSCC35109__.RAST.CDS.1746 or Paeniclostridium_sordellii_SSCC35109__.RAST.CDS.1758
   MetaNetX MNXR491

5. Adenosylcobalamin transport via ABC system
   Adenosylcobalamin [extracellular] + ATP [cytoplasm] + H2O [cytoplasm] -> Adenosylcobalamin [cytoplasm] + ADP [cytoplasm] + H+ [cytoplasm] + phosphate [cytoplasm]
   Genes: (Paeniclostridium_sordellii_SSCC35109__.RAST.CDS.3386 or Paeniclostridium_sordellii_SSCC35109__.RAST.CDS.501 or Paeniclostridium_sordellii_SSCC35109__.RAST.CDS.3357) and (Paeniclostridium_sordellii_SSCC35109__.RAST.CDS.499 or Paeniclostridium_sordellii_SSCC35109__.RAST.CDS.3384) and (Paeniclostridium_sordellii_SSCC35109__.RAST.CDS.3385 or Paeniclostridium_sordellii_SSCC35109__.RAST.CDS.3356 or Paeniclostridium_sordellii_SSCC35109__.RAST.CDS.500)
   MetaNetX MNXR79875

6. L-alanyl-L-aspartate transport via ABC system
   L-alanyl-L-aspartate [extracellular] + ATP [cytoplasm] + H2O [cytoplasm] -> ADP [cytoplasm] + L-alanyl-L-aspartate [cytoplasm] + H+ [cytoplasm] + phosphate [cytoplasm]
   Genes: Paeniclostridium_sordellii_SSCC35109__.RAST.CDS.2940 or Paeniclostridium_sordellii_SSCC35109__.RAST.CDS.1231 or Paeniclostridium_sordellii_SSCC35109__.RAST.CDS.2196 or Paeniclostridium_sordellii_SSCC35109__.RAST.CDS.1413 or Paeniclostridium_sordellii_SSCC35109__.RAST.CDS.1235 or Paeniclostridium_sordellii_SSCC35109__.RAST.CDS.2198 or Paeniclostridium_sordellii_SSCC35109__.RAST.CDS.2938 or Paeniclostridium_sordellii_SSCC35109__.RAST.CDS.1412 or Paeniclostridium_sordellii_SSCC35109__.RAST.CDS.1232 or Paeniclostridium_sordellii_SSCC35109__.RAST.CDS.2197 or Paeniclostridium_sordellii_SSCC35109__.RAST.CDS.2939 or Paeniclostridium_sordellii_SSCC35109__.RAST.CDS.2935 or Paeniclostridium_sordellii_SSCC35109__.RAST.CDS.2934 or Paeniclostridium_sordellii_SSCC35109__.RAST.CDS.607 or Paeniclostridium_sordellii_SSCC35109__.RAST.CDS.1714 or Paeniclostridium_sordellii_SSCC35109__.RAST.CDS.2200 or Paeniclostridium_sordellii_SSCC35109__.RAST.CDS.3322 or Paeniclostridium_sordellii_SSCC35109__.RAST.CDS.1233 or Paeniclostridium_sordellii_SSCC35109__.RAST.CDS.1298 or Paeniclostridium_sordellii_SSCC35109__.RAST.CDS.602
   MetaNetX MNXR66728

7. L-alanyl-L-glutamine transport via ABC system
   L-alanyl-L-glutamine [extracellular] + ATP [cytoplasm] + H2O [cytoplasm] -> ADP [cytoplasm] + L-alanyl-L-glutamine [cytoplasm] + H+ [cytoplasm] + phosphate [cytoplasm]
   Genes: Paeniclostridium_sordellii_SSCC35109__.RAST.CDS.2940 or Paeniclostridium_sordellii_SSCC35109__.RAST.CDS.2196 or Paeniclostridium_sordellii_SSCC35109__.RAST.CDS.1231 or Paeniclostridium_sordellii_SSCC35109__.RAST.CDS.1413 or Paeniclostridium_sordellii_SSCC35109__.RAST.CDS.2198 or Paeniclostridium_sordellii_SSCC35109__.RAST.CDS.2938 or Paeniclostridium_sordellii_SSCC35109__.RAST.CDS.1235 or Paeniclostridium_sordellii_SSCC35109__.RAST.CDS.2939 or Paeniclostridium_sordellii_SSCC35109__.RAST.CDS.2197 or Paeniclostridium_sordellii_SSCC35109__.RAST.CDS.1232 or Paeniclostridium_sordellii_SSCC35109__.RAST.CDS.1412 or Paeniclostridium_sordellii_SSCC35109__.RAST.CDS.1233 or Paeniclostridium_sordellii_SSCC35109__.RAST.CDS.2200 or Paeniclostridium_sordellii_SSCC35109__.RAST.CDS.3322 or Paeniclostridium_sordellii_SSCC35109__.RAST.CDS.602 or Paeniclostridium_sordellii_SSCC35109__.RAST.CDS.1298 or Paeniclostridium_sordellii_SSCC35109__.RAST.CDS.2934 or Paeniclostridium_sordellii_SSCC35109__.RAST.CDS.2935 or Paeniclostridium_sordellii_SSCC35109__.RAST.CDS.1714 or Paeniclostridium_sordellii_SSCC35109__.RAST.CDS.607
   MetaNetX MNXR66733

8. L-alanyl-L-glutamate transport via ABC system
   L-alanyl-L-glutamate [extracellular] + ATP [cytoplasm] + H2O [cytoplasm] -> ADP [cytoplasm] + L-alanyl-L-glutamate [cytoplasm] + H+ [cytoplasm] + phosphate [cytoplasm]
   Genes: Paeniclostridium_sordellii_SSCC35109__.RAST.CDS.2940 or Paeniclostridium_sordellii_SSCC35109__.RAST.CDS.1413 or Paeniclostridium_sordellii_SSCC35109__.RAST.CDS.2196 or Paeniclostridium_sordellii_SSCC35109__.RAST.CDS.1231 or Paeniclostridium_sordellii_SSCC35109__.RAST.CDS.1235 or Paeniclostridium_sordellii_SSCC35109__.RAST.CDS.2938 or Paeniclostridium_sordellii_SSCC35109__.RAST.CDS.2198 or Paeniclostridium_sordellii_SSCC35109__.RAST.CDS.1412 or Paeniclostridium_sordellii_SSCC35109__.RAST.CDS.1232 or Paeniclostridium_sordellii_SSCC35109__.RAST.CDS.2197 or Paeniclostridium_sordellii_SSCC35109__.RAST.CDS.2939 or Paeniclostridium_sordellii_SSCC35109__.RAST.CDS.1714 or Paeniclostridium_sordellii_SSCC35109__.RAST.CDS.607 or Paeniclostridium_sordellii_SSCC35109__.RAST.CDS.2934 or Paeniclostridium_sordellii_SSCC35109__.RAST.CDS.2935 or Paeniclostridium_sordellii_SSCC35109__.RAST.CDS.1298 or Paeniclostridium_sordellii_SSCC35109__.RAST.CDS.602 or Paeniclostridium_sordellii_SSCC35109__.RAST.CDS.1233 or Paeniclostridium_sordellii_SSCC35109__.RAST.CDS.2200 or Paeniclostridium_sordellii_SSCC35109__.RAST.CDS.3322
   MetaNetX MNXR27782

9. L-alanylglycine transport via ABC system
   L-alanylglycine [extracellular] + ATP [cytoplasm] + H2O [cytoplasm] -> ADP [cytoplasm] + L-alanylglycine [cytoplasm] + H+ [cytoplasm] + phosphate [cytoplasm]
   Genes: Paeniclostridium_sordellii_SSCC35109__.RAST.CDS.2940 or Paeniclostridium_sordellii_SSCC35109__.RAST.CDS.1231 or Paeniclostridium_sordellii_SSCC35109__.RAST.CDS.2196 or Paeniclostridium_sordellii_SSCC35109__.RAST.CDS.1413 or Paeniclostridium_sordellii_SSCC35109__.RAST.CDS.1235 or Paeniclostridium_sordellii_SSCC35109__.RAST.CDS.2938 or Paeniclostridium_sordellii_SSCC35109__.RAST.CDS.2198 or Paeniclostridium_sordellii_SSCC35109__.RAST.CDS.1412 or Paeniclostridium_sordellii_SSCC35109__.RAST.CDS.2197 or Paeniclostridium_sordellii_SSCC35109__.RAST.CDS.1232 or Paeniclostridium_sordellii_SSCC35109__.RAST.CDS.2939 or Paeniclostridium_sordellii_SSCC35109__.RAST.CDS.1233 or Paeniclostridium_sordellii_SSCC35109__.RAST.CDS.2200 or Paeniclostridium_sordellii_SSCC35109__.RAST.CDS.3322 or Paeniclostridium_sordellii_SSCC35109__.RAST.CDS.602 or Paeniclostridium_sordellii_SSCC35109__.RAST.CDS.1298 or Paeniclostridium_sordellii_SSCC35109__.RAST.CDS.2934 or Paeniclostridium_sordellii_SSCC35109__.RAST.CDS.2935 or Paeniclostridium_sordellii_SSCC35109__.RAST.CDS.1714 or Paeniclostridium_sordellii_SSCC35109__.RAST.CDS.607
   MetaNetX MNXR66734

10. L-alanyl-L-histidine transport via ABC system
   L-alanyl-L-histidine [extracellular] + ATP [cytoplasm] + H2O [cytoplasm] -> ADP [cytoplasm] + L-alanyl-L-histidine [cytoplasm] + H+ [cytoplasm] + phosphate [cytoplasm]
   Genes: Paeniclostridium_sordellii_SSCC35109__.RAST.CDS.1413 or Paeniclostridium_sordellii_SSCC35109__.RAST.CDS.2196 or Paeniclostridium_sordellii_SSCC35109__.RAST.CDS.1231 or Paeniclostridium_sordellii_SSCC35109__.RAST.CDS.2940 or Paeniclostridium_sordellii_SSCC35109__.RAST.CDS.1235 or Paeniclostridium_sordellii_SSCC35109__.RAST.CDS.2198 or Paeniclostridium_sordellii_SSCC35109__.RAST.CDS.2938 or Paeniclostridium_sordellii_SSCC35109__.RAST.CDS.2939 or Paeniclostridium_sordellii_SSCC35109__.RAST.CDS.1232 or Paeniclostridium_sordellii_SSCC35109__.RAST.CDS.2197 or Paeniclostridium_sordellii_SSCC35109__.RAST.CDS.1412 or Paeniclostridium_sordellii_SSCC35109__.RAST.CDS.2934 or Paeniclostridium_sordellii_SSCC35109__.RAST.CDS.2935 or Paeniclostridium_sordellii_SSCC35109__.RAST.CDS.1714 or Paeniclostridium_sordellii_SSCC35109__.RAST.CDS.607 or Paeniclostridium_sordellii_SSCC35109__.RAST.CDS.1233 or Paeniclostridium_sordellii_SSCC35109__.RAST.CDS.2200 or Paeniclostridium_sordellii_SSCC35109__.RAST.CDS.3322 or Paeniclostridium_sordellii_SSCC35109__.RAST.CDS.1298 or Paeniclostridium_sordellii_SSCC35109__.RAST.CDS.602
   MetaNetX MNXR66735

11. L-alanyl-L-leucine transport via ABC system
   L-alanyl-L-leucine [extracellular] + ATP [cytoplasm] + H2O [cytoplasm] -> ADP [cytoplasm] + L-alanyl-L-leucine [cytoplasm] + H+ [cytoplasm] + phosphate [cytoplasm]
   Genes: Paeniclostridium_sordellii_SSCC35109__.RAST.CDS.2940 or Paeniclostridium_sordellii_SSCC35109__.RAST.CDS.1413 or Paeniclostridium_sordellii_SSCC35109__.RAST.CDS.2196 or Paeniclostridium_sordellii_SSCC35109__.RAST.CDS.1231 or Paeniclostridium_sordellii_SSCC35109__.RAST.CDS.1235 or Paeniclostridium_sordellii_SSCC35109__.RAST.CDS.2938 or Paeniclostridium_sordellii_SSCC35109__.RAST.CDS.2198 or Paeniclostridium_sordellii_SSCC35109__.RAST.CDS.1412 or Paeniclostridium_sordellii_SSCC35109__.RAST.CDS.2197 or Paeniclostridium_sordellii_SSCC35109__.RAST.CDS.1232 or Paeniclostridium_sordellii_SSCC35109__.RAST.CDS.2939 or Paeniclostridium_sordellii_SSCC35109__.RAST.CDS.1298 or Paeniclostridium_sordellii_SSCC35109__.RAST.CDS.602 or Paeniclostridium_sordellii_SSCC35109__.RAST.CDS.2200 or Paeniclostridium_sordellii_SSCC35109__.RAST.CDS.3322 or Paeniclostridium_sordellii_SSCC35109__.RAST.CDS.1233 or Paeniclostridium_sordellii_SSCC35109__.RAST.CDS.607 or Paeniclostridium_sordellii_SSCC35109__.RAST.CDS.1714 or Paeniclostridium_sordellii_SSCC35109__.RAST.CDS.2935 or Paeniclostridium_sordellii_SSCC35109__.RAST.CDS.2934
   MetaNetX MNXR66736

12. L-alanyl-L-threonine transport via ABC system
   L-alanyl-L-threonine [extracellular] + ATP [cytoplasm] + H2O [cytoplasm] -> ADP [cytoplasm] + L-alanyl-L-threonine [cytoplasm] + H+ [cytoplasm] + phosphate [cytoplasm]
   Genes: Paeniclostridium_sordellii_SSCC35109__.RAST.CDS.2940 or Paeniclostridium_sordellii_SSCC35109__.RAST.CDS.1231 or Paeniclostridium_sordellii_SSCC35109__.RAST.CDS.2196 or Paeniclostridium_sordellii_SSCC35109__.RAST.CDS.1413 or Paeniclostridium_sordellii_SSCC35109__.RAST.CDS.1235 or Paeniclostridium_sordellii_SSCC35109__.RAST.CDS.2938 or Paeniclostridium_sordellii_SSCC35109__.RAST.CDS.2198 or Paeniclostridium_sordellii_SSCC35109__.RAST.CDS.1412 or Paeniclostridium_sordellii_SSCC35109__.RAST.CDS.2197 or Paeniclostridium_sordellii_SSCC35109__.RAST.CDS.1232 or Paeniclostridium_sordellii_SSCC35109__.RAST.CDS.2939 or Paeniclostridium_sordellii_SSCC35109__.RAST.CDS.1233 or Paeniclostridium_sordellii_SSCC35109__.RAST.CDS.3322 or Paeniclostridium_sordellii_SSCC35109__.RAST.CDS.2200 or Paeniclostridium_sordellii_SSCC35109__.RAST.CDS.602 or Paeniclostridium_sordellii_SSCC35109__.RAST.CDS.1298 or Paeniclostridium_sordellii_SSCC35109__.RAST.CDS.2934 or Paeniclostridium_sordellii_SSCC35109__.RAST.CDS.2935 or Paeniclostridium_sordellii_SSCC35109__.RAST.CDS.1714 or Paeniclostridium_sordellii_SSCC35109__.RAST.CDS.607
   MetaNetX MNXR79909

13. L-Alanine Reversible Transport via Proton Symport
   L-alanine [extracellular] + H+ [extracellular] <-> L-alanine [cytoplasm] + H+ [cytoplasm]
   Genes: Paeniclostridium_sordellii_SSCC35109__.RAST.CDS.1059
   MetaNetX MNXR95704

14. arbutin transport via PEP:Pyr PTS
   Arbutin [extracellular] + Phosphoenolpyruvate [cytoplasm] -> Arbutin 6-phosphate [cytoplasm] + Pyruvate [cytoplasm]
   Genes: unknown genes and Paeniclostridium_sordellii_SSCC35109__.RAST.CDS.2523
   MetaNetX MNXR27756

15. L arginine transport in via proton symport
   L-arginine [extracellular] + H+ [extracellular] -> L-arginine [cytoplasm] + H+ [cytoplasm]
   MetaNetX MNXR786

16. Y+Lat2 Utilized Transport
   L-arginine [extracellular] + Ornithine [cytoplasm] <-> L-arginine [cytoplasm] + Ornithine [extracellular]
   Genes: Paeniclostridium_sordellii_SSCC35109__.RAST.CDS.1423 or Paeniclostridium_sordellii_SSCC35109__.RAST.CDS.2764 or Paeniclostridium_sordellii_SSCC35109__.RAST.CDS.2239 or Paeniclostridium_sordellii_SSCC35109__.RAST.CDS.3245 or Paeniclostridium_sordellii_SSCC35109__.RAST.CDS.1721
   MetaNetX MNXR30738

17. arsenobetaine transport in via proton symport
   Arsenobetaine [extracellular] + H+ [extracellular] <-> Arsenobetaine [cytoplasm] + H+ [cytoplasm]
   Genes: Paeniclostridium_sordellii_SSCC35109__.RAST.CDS.3307 or Paeniclostridium_sordellii_SSCC35109__.RAST.CDS.931
   MetaNetX MNXR79899

18. arsenite transport via diffusion
   arsenite [extracellular] <-> arsenite [cytoplasm]
   Genes: Paeniclostridium_sordellii_SSCC35109__.RAST.CDS.1886
   MetaNetX MNXR854

19. Arsenate transport via permease
   arsenate [extracellular] <-> arsenate [cytoplasm]
   Genes: Paeniclostridium_sordellii_SSCC35109__.RAST.CDS.1886
   MetaNetX MNXR66725

20. L-aspartate reversible transport via proton symport
   L-aspartate [extracellular] + H+ [extracellular] <-> L-aspartate [cytoplasm] + H+ [cytoplasm]
   MetaNetX MNXR873

21. Transport of (R)-3-hydroxybutanoate [extraorganism-cytosol](passive)
   (R)-3-hydroxybutyrate [extracellular] <-> (R)-3-hydroxybutyrate [cytoplasm]
   Genes: Paeniclostridium_sordellii_SSCC35109__.RAST.CDS.293
   MetaNetX MNXR29431

22. Biotin transport via ABC system
   ATP [cytoplasm] + Biotin [extracellular] + H2O [cytoplasm] -> ADP [cytoplasm] + Biotin [cytoplasm] + H+ [cytoplasm] + phosphate [cytoplasm]
   Genes: Paeniclostridium_sordellii_SSCC35109__.RAST.CDS.2231
   MetaNetX MNXR27598

23. butanesulfonate transport via ABC system
   ATP [cytoplasm] + butanesulfonate [extracellular] + H2O [cytoplasm] -> ADP [cytoplasm] + butanesulfonate [cytoplasm] + H+ [cytoplasm] + phosphate [cytoplasm]
   Genes: Paeniclostridium_sordellii_SSCC35109__.RAST.CDS.2725 and unknown gene and Paeniclostridium_sordellii_SSCC35109__.RAST.CDS.1946
   MetaNetX MNXR55116

24. Butyrate Transport via Proton Symport, Reversible
   Butyrate [extracellular] + H+ [extracellular] <-> Butyrate [cytoplasm] + H+ [cytoplasm]
   MetaNetX MNXR96353

25. Calcium transport via proton antiport, irreversible
   calcium(2+) [extracellular] + H+ [cytoplasm] -> calcium(2+) [cytoplasm] + H+ [extracellular]
   Genes: Paeniclostridium_sordellii_SSCC35109__.RAST.CDS.671 or Paeniclostridium_sordellii_SSCC35109__.RAST.CDS.670
   MetaNetX MNXR1036

26. Cob(1)alamin transport via ABC system, EC 3.6.3.33
   ATP [cytoplasm] + Cob(I)alamin [extracellular] + H2O [cytoplasm] -> ADP [cytoplasm] + Cob(I)alamin [cytoplasm] + H+ [cytoplasm] + phosphate [cytoplasm]
   Genes: (Paeniclostridium_sordellii_SSCC35109__.RAST.CDS.500 or Paeniclostridium_sordellii_SSCC35109__.RAST.CDS.3356 or Paeniclostridium_sordellii_SSCC35109__.RAST.CDS.3385) and (Paeniclostridium_sordellii_SSCC35109__.RAST.CDS.499 or Paeniclostridium_sordellii_SSCC35109__.RAST.CDS.3384) and unknown gene and (Paeniclostridium_sordellii_SSCC35109__.RAST.CDS.3386 or Paeniclostridium_sordellii_SSCC35109__.RAST.CDS.3357 or Paeniclostridium_sordellii_SSCC35109__.RAST.CDS.501)
   MetaNetX MNXR81871

27. Cob(II)alamin transport via ABC system
   ATP [cytoplasm] + Cob(II)alamin [extracellular] + H2O [cytoplasm] -> ADP [cytoplasm] + Cob(II)alamin [cytoplasm] + H+ [cytoplasm] + phosphate [cytoplasm]
   Genes: (Paeniclostridium_sordellii_SSCC35109__.RAST.CDS.501 or Paeniclostridium_sordellii_SSCC35109__.RAST.CDS.3357 or Paeniclostridium_sordellii_SSCC35109__.RAST.CDS.3386) and (Paeniclostridium_sordellii_SSCC35109__.RAST.CDS.499 or Paeniclostridium_sordellii_SSCC35109__.RAST.CDS.3384) and (Paeniclostridium_sordellii_SSCC35109__.RAST.CDS.500 or Paeniclostridium_sordellii_SSCC35109__.RAST.CDS.3356 or Paeniclostridium_sordellii_SSCC35109__.RAST.CDS.3385)
   MetaNetX MNXR79901

28. cadmium transport out via ABC system, EC 3.6.3.3, 3.6.3.46
   ATP [cytoplasm] + Cadmium [cytoplasm] + H2O [cytoplasm] -> ADP [cytoplasm] + Cadmium [extracellular] + H+ [cytoplasm] + phosphate [cytoplasm]
   Genes: Paeniclostridium_sordellii_SSCC35109__.RAST.CDS.3111 or Paeniclostridium_sordellii_SSCC35109__.RAST.CDS.3403 or Paeniclostridium_sordellii_SSCC35109__.RAST.CDS.2420 or Paeniclostridium_sordellii_SSCC35109__.RAST.CDS.1529
   MetaNetX MNXR19981

29. cellobiose transport via PEPPyr PTS
   cellobiose [extracellular] + Phosphoenolpyruvate [cytoplasm] -> 6-Phospho-beta-D-glucosyl-(1,4)-D-glucose [cytoplasm] + Pyruvate [cytoplasm]
   Genes: ((Paeniclostridium_sordellii_SSCC35109__.RAST.CDS.3441 or Paeniclostridium_sordellii_SSCC35109__.RAST.CDS.3439) and (Paeniclostridium_sordellii_SSCC35109__.RAST.CDS.1730 or Paeniclostridium_sordellii_SSCC35109__.RAST.CDS.1938 or Paeniclostridium_sordellii_SSCC35109__.RAST.CDS.1964 or Paeniclostridium_sordellii_SSCC35109__.RAST.CDS.3443 or Paeniclostridium_sordellii_SSCC35109__.RAST.CDS.438)) or Paeniclostridium_sordellii_SSCC35109__.RAST.CDS.3442
   MetaNetX MNXR66727

30. L-cysteinylglycine transport via ABC system
   ATP [cytoplasm] + L-cysteinylglycine [extracellular] + H2O [cytoplasm] -> ADP [cytoplasm] + L-cysteinylglycine [cytoplasm] + H+ [cytoplasm] + phosphate [cytoplasm]
   Genes: Paeniclostridium_sordellii_SSCC35109__.RAST.CDS.2940 or Paeniclostridium_sordellii_SSCC35109__.RAST.CDS.2196 or Paeniclostridium_sordellii_SSCC35109__.RAST.CDS.1231 or Paeniclostridium_sordellii_SSCC35109__.RAST.CDS.1413 or Paeniclostridium_sordellii_SSCC35109__.RAST.CDS.1235 or Paeniclostridium_sordellii_SSCC35109__.RAST.CDS.2198 or Paeniclostridium_sordellii_SSCC35109__.RAST.CDS.2938 or Paeniclostridium_sordellii_SSCC35109__.RAST.CDS.1412 or Paeniclostridium_sordellii_SSCC35109__.RAST.CDS.2197 or Paeniclostridium_sordellii_SSCC35109__.RAST.CDS.1232 or Paeniclostridium_sordellii_SSCC35109__.RAST.CDS.2939 or Paeniclostridium_sordellii_SSCC35109__.RAST.CDS.607 or Paeniclostridium_sordellii_SSCC35109__.RAST.CDS.1714 or Paeniclostridium_sordellii_SSCC35109__.RAST.CDS.2935 or Paeniclostridium_sordellii_SSCC35109__.RAST.CDS.2934 or Paeniclostridium_sordellii_SSCC35109__.RAST.CDS.1298 or Paeniclostridium_sordellii_SSCC35109__.RAST.CDS.602 or Paeniclostridium_sordellii_SSCC35109__.RAST.CDS.3322 or Paeniclostridium_sordellii_SSCC35109__.RAST.CDS.2200 or Paeniclostridium_sordellii_SSCC35109__.RAST.CDS.1233
   MetaNetX MNXR1130

31. methanethiol diffusion
   Methanethiol [cytoplasm] <-> Methanethiol [extracellular]

32. CO2 Transporter via Diffusion
   CO2 [extracellular] <-> CO2 [cytoplasm]
   MetaNetX MNXR96810

33. cobalt transport in/out via permease (no H+)
   Co2+ [cytoplasm] <-> Co2+ [extracellular]
   Genes: Paeniclostridium_sordellii_SSCC35109__.RAST.CDS.1567
   MetaNetX MNXR82021

34. chromate transport out via proton antiport
   chromate [cytoplasm] + H+ [extracellular] <-> chromate [extracellular] + H+ [cytoplasm]
   Genes: Paeniclostridium_sordellii_SSCC35109__.RAST.CDS.2906 or Paeniclostridium_sordellii_SSCC35109__.RAST.CDS.2907
   MetaNetX MNXR79905

35. Cytidine Transport in via Proton Symport, Reversible
   Cytidine [extracellular] + H+ [extracellular] <-> Cytidine [cytoplasm] + H+ [cytoplasm]
   Genes: Paeniclostridium_sordellii_SSCC35109__.RAST.CDS.1746 or Paeniclostridium_sordellii_SSCC35109__.RAST.CDS.1758
   MetaNetX MNXR1379

36. deoxyadenosine transport in via proton symport reversible
   2-deoxyadenosine [extracellular] + H+ [extracellular] <-> 2-deoxyadenosine [cytoplasm] + H+ [cytoplasm]
   Genes: unknown gene and (Paeniclostridium_sordellii_SSCC35109__.RAST.CDS.1758 or Paeniclostridium_sordellii_SSCC35109__.RAST.CDS.1746)
   MetaNetX MNXR1406

37. D-Alanine Transport via Proton Symport
   D-alanine [extracellular] + H+ [extracellular] <-> D-alanine [cytoplasm] + H+ [cytoplasm]
   Genes: Paeniclostridium_sordellii_SSCC35109__.RAST.CDS.1349 or Paeniclostridium_sordellii_SSCC35109__.RAST.CDS.1059 or (Paeniclostridium_sordellii_SSCC35109__.RAST.CDS.1349 and unknown gene)
   MetaNetX MNXR97135

38. M-diaminopimelic acid ABC transport
   meso-2,6-Diaminoheptanedioate [extracellular] + ATP [cytoplasm] + H2O [cytoplasm] -> meso-2,6-Diaminoheptanedioate [cytoplasm] + ADP [cytoplasm] + H+ [cytoplasm] + phosphate [cytoplasm]
   MetaNetX MNXR1433

39. deoxycytidine transport in via proton symport reversible
   Deoxycytidine [extracellular] + H+ [extracellular] <-> Deoxycytidine [cytoplasm] + H+ [cytoplasm]
   Genes: Paeniclostridium_sordellii_SSCC35109__.RAST.CDS.1758 or Paeniclostridium_sordellii_SSCC35109__.RAST.CDS.1746
   MetaNetX MNXR1480

40. deoxyguanosine transport in via proton symport
   Deoxyguanosine [extracellular] + H+ [extracellular] -> Deoxyguanosine [cytoplasm] + H+ [cytoplasm]
   Genes: Paeniclostridium_sordellii_SSCC35109__.RAST.CDS.1758 or Paeniclostridium_sordellii_SSCC35109__.RAST.CDS.1746
   MetaNetX MNXR1529

41. deoxyinosine transport in via proton symport
   Deoxyinosine [extracellular] + H+ [extracellular] -> Deoxyinosine [cytoplasm] + H+ [cytoplasm]
   Genes: Paeniclostridium_sordellii_SSCC35109__.RAST.CDS.1746 or Paeniclostridium_sordellii_SSCC35109__.RAST.CDS.1758
   MetaNetX MNXR1603

42. Deoxyribose transport via ABC system
   ATP [cytoplasm] + 2-deoxy-D-ribose [extracellular] + H2O [cytoplasm] -> ADP [cytoplasm] + 2-deoxy-D-ribose [cytoplasm] + H+ [cytoplasm] + phosphate [cytoplasm]
   Genes: (Paeniclostridium_sordellii_SSCC35109__.RAST.CDS.1685 or Paeniclostridium_sordellii_SSCC35109__.RAST.CDS.833 or Paeniclostridium_sordellii_SSCC35109__.RAST.CDS.1443) and (Paeniclostridium_sordellii_SSCC35109__.RAST.CDS.1442 or Paeniclostridium_sordellii_SSCC35109__.RAST.CDS.1686) and Paeniclostridium_sordellii_SSCC35109__.RAST.CDS.1684 and (Paeniclostridium_sordellii_SSCC35109__.RAST.CDS.1687 or Paeniclostridium_sordellii_SSCC35109__.RAST.CDS.1367)
   MetaNetX MNXR53371

43. d_Serine transport via proton symport
   H+ [extracellular] + D-serine [extracellular] <-> H+ [cytoplasm] + D-serine [cytoplasm]
   Genes: Paeniclostridium_sordellii_SSCC35109__.RAST.CDS.1349
   MetaNetX MNXR1803

44. deoxyuridine transport in via proton symport
   Deoxyuridine [extracellular] + H+ [extracellular] -> Deoxyuridine [cytoplasm] + H+ [cytoplasm]
   Genes: Paeniclostridium_sordellii_SSCC35109__.RAST.CDS.1758 or Paeniclostridium_sordellii_SSCC35109__.RAST.CDS.1746
   MetaNetX MNXR1815

45. D-Lactate Transport via Proton Symport
   H+ [extracellular] + D-lactate [extracellular] <-> H+ [cytoplasm] + D-lactate [cytoplasm]
   MetaNetX MNXR97838

46. ethanesulfonate transport via ABC system
   ATP [cytoplasm] + ethanesulfonate [extracellular] + H2O [cytoplasm] -> ADP [cytoplasm] + ethanesulfonate [cytoplasm] + H+ [cytoplasm] + phosphate [cytoplasm]
   Genes: Paeniclostridium_sordellii_SSCC35109__.RAST.CDS.2725 and unknown gene and Paeniclostridium_sordellii_SSCC35109__.RAST.CDS.1946
   MetaNetX MNXR68817

47. ethanol reversible transport via proton symport
   Ethanol [extracellular] + H+ [extracellular] <-> Ethanol [cytoplasm] + H+ [cytoplasm]

48. iron (II) transport via ABC system
   ATP [cytoplasm] + Fe2+ [extracellular] + H2O [cytoplasm] -> ADP [cytoplasm] + Fe2+ [cytoplasm] + H+ [cytoplasm] + phosphate [cytoplasm]
   Genes: Paeniclostridium_sordellii_SSCC35109__.RAST.CDS.3370 or Paeniclostridium_sordellii_SSCC35109__.RAST.CDS.2889 or Paeniclostridium_sordellii_SSCC35109__.RAST.CDS.2223
   MetaNetX MNXR2211

49. iron (III) transport via ABC system, EC 3.6.3.30
   ATP [cytoplasm] + Fe3+ [extracellular] + H2O [cytoplasm] -> ADP [cytoplasm] + Fe3+ [cytoplasm] + H+ [cytoplasm] + phosphate [cytoplasm]
   MetaNetX MNXR2227

50. Ferrichrome transport via ABC module
   ATP [cytoplasm] + Ferrichrome [extracellular] + H2O [cytoplasm] -> ADP [cytoplasm] + Ferrichrome [cytoplasm] + H+ [cytoplasm] + phosphate [cytoplasm]
   Genes: (Paeniclostridium_sordellii_SSCC35109__.RAST.CDS.443 and unknown genes or (Paeniclostridium_sordellii_SSCC35109__.RAST.CDS.3276 and unknown genes
   MetaNetX MNXR2233

51. Folate Transport via Proton Symport
   Folate [extracellular] + H+ [extracellular] <-> Folate [cytoplasm] + H+ [cytoplasm]
   MetaNetX MNXR99612

52. formate transport in via proton symport
   Formate [extracellular] + H+ [extracellular] <-> Formate [cytoplasm] + H+ [cytoplasm]
   Genes: Paeniclostridium_sordellii_SSCC35109__.RAST.CDS.2927 or Paeniclostridium_sordellii_SSCC35109__.RAST.CDS.2926
   MetaNetX MNXR2278

53. D-fructose transport via PEP:Pyr PTS
   D-Fructose [extracellular] + Phosphoenolpyruvate [cytoplasm] -> D-Fructose 1-phosphate [cytoplasm] + Pyruvate [cytoplasm]
   Genes: Paeniclostridium_sordellii_SSCC35109__.RAST.CDS.916 and unknown gene and Paeniclostridium_sordellii_SSCC35109__.RAST.CDS.2523 and Paeniclostridium_sordellii_SSCC35109__.RAST.CDS.916 and Paeniclostridium_sordellii_SSCC35109__.RAST.CDS.916
   MetaNetX MNXR82881

54. Galactitol transport via PEP:Pyr PTS
   galactitol [extracellular] + Phosphoenolpyruvate [cytoplasm] -> Galactitol 1-phosphate [cytoplasm] + Pyruvate [cytoplasm]
   Genes: unknown genes and Paeniclostridium_sordellii_SSCC35109__.RAST.CDS.2523
   MetaNetX MNXR2532

55. D-glucosamine transport via PEP:Pyr PTS
   D-Glucosamine [extracellular] + Phosphoenolpyruvate [cytoplasm] -> D-Glucosamine 6-phosphate [cytoplasm] + Pyruvate [cytoplasm]
   Genes: unknown gene and Paeniclostridium_sordellii_SSCC35109__.RAST.CDS.2523
   MetaNetX MNXR2545

56. D-glucose transport via PEP:Pyr PTS
   D-glucose [extracellular] + Phosphoenolpyruvate [cytoplasm] -> D-Glucose 6-phosphate [cytoplasm] + Pyruvate [cytoplasm]
   Genes: (Paeniclostridium_sordellii_SSCC35109__.RAST.CDS.1060 and Paeniclostridium_sordellii_SSCC35109__.RAST.CDS.1060 and Paeniclostridium_sordellii_SSCC35109__.RAST.CDS.1060) or (Paeniclostridium_sordellii_SSCC35109__.RAST.CDS.1060 and unknown gene and Paeniclostridium_sordellii_SSCC35109__.RAST.CDS.1060 and Paeniclostridium_sordellii_SSCC35109__.RAST.CDS.2523 and Paeniclostridium_sordellii_SSCC35109__.RAST.CDS.1060) or ((Paeniclostridium_sordellii_SSCC35109__.RAST.CDS.2980 or Paeniclostridium_sordellii_SSCC35109__.RAST.CDS.955) and (Paeniclostridium_sordellii_SSCC35109__.RAST.CDS.955 or Paeniclostridium_sordellii_SSCC35109__.RAST.CDS.2980))
   MetaNetX MNXR93928

57. 4-aminobutyrate/glutamate antiport
   4-Aminobutanoate [cytoplasm] + L-glutamate [extracellular] <-> 4-Aminobutanoate [extracellular] + L-glutamate [cytoplasm]
   Genes: Paeniclostridium_sordellii_SSCC35109__.RAST.CDS.2061 or Paeniclostridium_sordellii_SSCC35109__.RAST.CDS.2755
   MetaNetX MNXR31598

58. L-glutamate transport via proton symport, reversible
   L-glutamate [extracellular] + H+ [extracellular] <-> L-glutamate [cytoplasm] + H+ [cytoplasm]
   Genes: Paeniclostridium_sordellii_SSCC35109__.RAST.CDS.613 or Paeniclostridium_sordellii_SSCC35109__.RAST.CDS.1803 or Paeniclostridium_sordellii_SSCC35109__.RAST.CDS.1415
   MetaNetX MNXR31615

59. Glycyl-L-asparagine transport via ABC system
   ATP [cytoplasm] + Glycyl-L-asparagine [extracellular] + H2O [cytoplasm] -> ADP [cytoplasm] + Glycyl-L-asparagine [cytoplasm] + H+ [cytoplasm] + phosphate [cytoplasm]
   Genes: Paeniclostridium_sordellii_SSCC35109__.RAST.CDS.2940 or Paeniclostridium_sordellii_SSCC35109__.RAST.CDS.2196 or Paeniclostridium_sordellii_SSCC35109__.RAST.CDS.1231 or Paeniclostridium_sordellii_SSCC35109__.RAST.CDS.1413 or Paeniclostridium_sordellii_SSCC35109__.RAST.CDS.1235 or Paeniclostridium_sordellii_SSCC35109__.RAST.CDS.2198 or Paeniclostridium_sordellii_SSCC35109__.RAST.CDS.2938 or Paeniclostridium_sordellii_SSCC35109__.RAST.CDS.2939 or Paeniclostridium_sordellii_SSCC35109__.RAST.CDS.2197 or Paeniclostridium_sordellii_SSCC35109__.RAST.CDS.1232 or Paeniclostridium_sordellii_SSCC35109__.RAST.CDS.1412 or Paeniclostridium_sordellii_SSCC35109__.RAST.CDS.1298 or Paeniclostridium_sordellii_SSCC35109__.RAST.CDS.602 or Paeniclostridium_sordellii_SSCC35109__.RAST.CDS.2200 or Paeniclostridium_sordellii_SSCC35109__.RAST.CDS.3322 or Paeniclostridium_sordellii_SSCC35109__.RAST.CDS.1233 or Paeniclostridium_sordellii_SSCC35109__.RAST.CDS.607 or Paeniclostridium_sordellii_SSCC35109__.RAST.CDS.1714 or Paeniclostridium_sordellii_SSCC35109__.RAST.CDS.2935 or Paeniclostridium_sordellii_SSCC35109__.RAST.CDS.2934
   MetaNetX MNXR66738

60. Glycyl-L-aspartate transport via ABC system
   ATP [cytoplasm] + Glycyl-L-aspartate [extracellular] + H2O [cytoplasm] -> ADP [cytoplasm] + Glycyl-L-aspartate [cytoplasm] + H+ [cytoplasm] + phosphate [cytoplasm]
   Genes: Paeniclostridium_sordellii_SSCC35109__.RAST.CDS.2940 or Paeniclostridium_sordellii_SSCC35109__.RAST.CDS.1231 or Paeniclostridium_sordellii_SSCC35109__.RAST.CDS.2196 or Paeniclostridium_sordellii_SSCC35109__.RAST.CDS.1413 or Paeniclostridium_sordellii_SSCC35109__.RAST.CDS.2198 or Paeniclostridium_sordellii_SSCC35109__.RAST.CDS.2938 or Paeniclostridium_sordellii_SSCC35109__.RAST.CDS.1235 or Paeniclostridium_sordellii_SSCC35109__.RAST.CDS.2197 or Paeniclostridium_sordellii_SSCC35109__.RAST.CDS.1232 or Paeniclostridium_sordellii_SSCC35109__.RAST.CDS.2939 or Paeniclostridium_sordellii_SSCC35109__.RAST.CDS.1412 or Paeniclostridium_sordellii_SSCC35109__.RAST.CDS.1233 or Paeniclostridium_sordellii_SSCC35109__.RAST.CDS.2200 or Paeniclostridium_sordellii_SSCC35109__.RAST.CDS.3322 or Paeniclostridium_sordellii_SSCC35109__.RAST.CDS.602 or Paeniclostridium_sordellii_SSCC35109__.RAST.CDS.1298 or Paeniclostridium_sordellii_SSCC35109__.RAST.CDS.2934 or Paeniclostridium_sordellii_SSCC35109__.RAST.CDS.2935 or Paeniclostridium_sordellii_SSCC35109__.RAST.CDS.1714 or Paeniclostridium_sordellii_SSCC35109__.RAST.CDS.607
   MetaNetX MNXR66732

61. Glycine betaine transport via ABC system
   ATP [cytoplasm] + glycine betaine [extracellular] + H2O [cytoplasm] -> ADP [cytoplasm] + glycine betaine [cytoplasm] + H+ [cytoplasm] + phosphate [cytoplasm]
   Genes: Paeniclostridium_sordellii_SSCC35109__.RAST.CDS.291
   MetaNetX MNXR2744

62. Glycine betaine transport via proton symport, reversible
   glycine betaine [extracellular] + H+ [extracellular] <-> glycine betaine [cytoplasm] + H+ [cytoplasm]
   Genes: Paeniclostridium_sordellii_SSCC35109__.RAST.CDS.3307 or Paeniclostridium_sordellii_SSCC35109__.RAST.CDS.931
   MetaNetX MNXR2745

63. glycerol-3-phosphate transport in via proton symport
   Glycerol 3-phosphate [extracellular] + H+ [extracellular] <-> Glycerol 3-phosphate [cytoplasm] + H+ [cytoplasm]
   Genes: Paeniclostridium_sordellii_SSCC35109__.RAST.CDS.2825
   MetaNetX MNXR27795

64. Gly-Cys ABC transporter
   ATP [cytoplasm] + Gly-Cys [extracellular] + H2O [cytoplasm] -> ADP [cytoplasm] + Gly-Cys [cytoplasm] + H+ [cytoplasm] + phosphate [cytoplasm]
   Genes: Paeniclostridium_sordellii_SSCC35109__.RAST.CDS.2940 or Paeniclostridium_sordellii_SSCC35109__.RAST.CDS.1413 or Paeniclostridium_sordellii_SSCC35109__.RAST.CDS.1231 or Paeniclostridium_sordellii_SSCC35109__.RAST.CDS.2196 or Paeniclostridium_sordellii_SSCC35109__.RAST.CDS.1235 or Paeniclostridium_sordellii_SSCC35109__.RAST.CDS.2198 or Paeniclostridium_sordellii_SSCC35109__.RAST.CDS.2938 or Paeniclostridium_sordellii_SSCC35109__.RAST.CDS.1412 or Paeniclostridium_sordellii_SSCC35109__.RAST.CDS.1232 or Paeniclostridium_sordellii_SSCC35109__.RAST.CDS.2197 or Paeniclostridium_sordellii_SSCC35109__.RAST.CDS.2939 or Paeniclostridium_sordellii_SSCC35109__.RAST.CDS.607 or Paeniclostridium_sordellii_SSCC35109__.RAST.CDS.1714 or Paeniclostridium_sordellii_SSCC35109__.RAST.CDS.2935 or Paeniclostridium_sordellii_SSCC35109__.RAST.CDS.2934 or Paeniclostridium_sordellii_SSCC35109__.RAST.CDS.602 or Paeniclostridium_sordellii_SSCC35109__.RAST.CDS.1298 or Paeniclostridium_sordellii_SSCC35109__.RAST.CDS.2200 or Paeniclostridium_sordellii_SSCC35109__.RAST.CDS.3322 or Paeniclostridium_sordellii_SSCC35109__.RAST.CDS.1233
   MetaNetX MNXR29608

65. Glycerol Transport via Channel
   Glycerol [cytoplasm] <-> Glycerol [extracellular]
   Genes: Paeniclostridium_sordellii_SSCC35109__.RAST.CDS.1365 or Paeniclostridium_sordellii_SSCC35109__.RAST.CDS.698
   MetaNetX MNXR100343

66. Glycyl-L-glutamine transport via ABC system
   ATP [cytoplasm] + Glycyl-L-glutamine [extracellular] + H2O [cytoplasm] -> ADP [cytoplasm] + Glycyl-L-glutamine [cytoplasm] + H+ [cytoplasm] + phosphate [cytoplasm]
   Genes: Paeniclostridium_sordellii_SSCC35109__.RAST.CDS.2196 or Paeniclostridium_sordellii_SSCC35109__.RAST.CDS.1231 or Paeniclostridium_sordellii_SSCC35109__.RAST.CDS.1413 or Paeniclostridium_sordellii_SSCC35109__.RAST.CDS.2940 or Paeniclostridium_sordellii_SSCC35109__.RAST.CDS.1235 or Paeniclostridium_sordellii_SSCC35109__.RAST.CDS.2938 or Paeniclostridium_sordellii_SSCC35109__.RAST.CDS.2198 or Paeniclostridium_sordellii_SSCC35109__.RAST.CDS.2939 or Paeniclostridium_sordellii_SSCC35109__.RAST.CDS.2197 or Paeniclostridium_sordellii_SSCC35109__.RAST.CDS.1232 or Paeniclostridium_sordellii_SSCC35109__.RAST.CDS.1412 or Paeniclostridium_sordellii_SSCC35109__.RAST.CDS.2935 or Paeniclostridium_sordellii_SSCC35109__.RAST.CDS.2934 or Paeniclostridium_sordellii_SSCC35109__.RAST.CDS.607 or Paeniclostridium_sordellii_SSCC35109__.RAST.CDS.1714 or Paeniclostridium_sordellii_SSCC35109__.RAST.CDS.2200 or Paeniclostridium_sordellii_SSCC35109__.RAST.CDS.3322 or Paeniclostridium_sordellii_SSCC35109__.RAST.CDS.1233 or Paeniclostridium_sordellii_SSCC35109__.RAST.CDS.1298 or Paeniclostridium_sordellii_SSCC35109__.RAST.CDS.602
   MetaNetX MNXR66739

Subsystem: Transport, extracellular